Protein translocation > peroxisome > importomer translocation system > receptor export system > Pex1-Pex6 subcomplex > component Pex6
Punica granatum, MapMan bin assignment (PLAZA 5.0)

Identifier: 23.4.1.5.1.2
Parent bin: Protein translocation > peroxisome > importomer translocation system > receptor export system > Pex1-Pex6 subcomplex

Genes assigned to this bin (1):
- PGR119G1212
